Organism: Vanilla planifolia
Source: MapMan bin assignment (PLAZA 5.0)

Genes assigned to this bin (4):
HPP92_008448, HPP92_008449, HPP92_027496, HPP92_027495

MapMan bin: RNA processing > RNA modification > acetylation > tRNA/rRNA cytidine acetyltransferase
Identifier: 16.5.9.1
Parent bin: RNA processing > RNA modification > acetylation
